Formaldehyde degradation in Colletotrichum sojae

Class: One-carbon metabolism. Proteins placed by automatic annotation (unreviewed entries).

Sub-pathway: formate from formaldehyde (glutathione route)
Step 1 of 3: S-(hydroxymethyl)glutathione synthase (EC 4.4.1.22). Genes: CSOJ01_09750 (A0A8H6J231)
  S-(hydroxymethyl)glutathione = glutathione + formaldehyde [RHEA:22488]
